lysine biosynthesis VI

Organism: Zea mays
Source: MaizeCyc Gramene table (computationally predicted pathway/genome database)

Identifier: PWY-5097
Pathway class: L-lysine Biosynthesis
Evidence in the reference record: computational

Summary (from the reference record of this pathway):
Lysine biosynthesis in plants was thought to be identical to the prokaryotic DAP (diaminopimelate) pathway that uses N-succinylated intermediates [PMID 15652176] (See L-lysine biosynthesis I in MetaCyc). However the Arabidopsis genome does not contain a tetrahydrodipicolinate succinylase homolog catalyzing reaction EC 2.3.1.117. Further more, the Arabidopsis homologs of N-succinyldiaminopimelate-aminotransferase and N-succinyl-L-diaminopimelate desuccinylase, catalyzing the consequent steps 2.6.1.17 and 3.5.1.18, respectively, are not likely to function in lysine biosynthesis[PMID 15652176]. It suggested that plants may synthesize lysine via an enzyme that by pass the three reactions by directly converting tetrahydrodipicolinate to L,L-diaminopimelate. An recent article by Hudson and colleagues [PMID 16361515] indeed demonstrated that Arabidopsis has an functional L,L-diaminopimelate aminotransferase that fulfills the catalytic activity. In addition, this enzymatic activity was detected in several other plant species including soybean, spinach, and moss (P. patens) [PMID 16361515]. The Arabidopsis enzyme catalyzes a reversible reaction. Although the forward reaction towards lysine biosynthesis is unfavorable, the enzyme was shown to be involved in lysine biosynthesis under physiological conditions by functional complementation of the E.coli lysine biosynthesis double mutant of dapD and dapE. The first committed enzyme of lysine biosynthesis, dihydrodipicolinate synthase, is feedback regulated by lysine[PMID 8000011]. Its catalyzed reaction is the rate-limiting step for lysine biosynthesis. L,L-diaminopimelate aminotransferase may impose another regulation point of lysine biosynthesis. Using maize cultured embryo cells, it was shown that the overall rate of lysine synthesis is in the same range of the forward reaction catalyzed by L,L-diaminopimelate aminotransferase [PMID 16361515]. Lysine biosynthesis occurs within chloroplasts. No evidence exists for extra plastidic location of the pathway [PMID 15652176]. General Background Several pathways have been recognized in bacteria, most algae, fungi and higher plants for the biosynthesis of lysine. They are divided into two groups - the diaminopimelate (DAP) pathways, and the L-2-aminoadipate (AAA) pathways. In the pathways that belong to the DAP group, lysine is produced from aspartate (along with methionine, threonine and isoleucine). All of these pathways share the upper segments, which include the four steps required for conversion of L-aspartate to (S)-2,3,4,5-tetrahydrodipicolinate. They also share the last step, which is the conversion of the intermediate meso-diaminopimelate (D,L-DAP, or meso-DAP) to lysine. However, these pathways differ in the routes leading from (S)-2,3,4,5-tetrahydrodipicolinate to meso-diaminopimelate. The four variations include: (I) the succinylase variant (see L-lysine biosynthesis I), which involves succinylated intermediates. In this route (S)-2,3,4,5-tetrahydrodipicolinate is coverted to meso-diaminopimelate in four enzymatic steps. (II) the acetylase variant (see L-lysine biosynthesis II), which involves acetylated intermediates. This route also involves four enzymatic steps for the conversion of (S)-2,3,4,5-tetrahydrodipicolinate to meso-diaminopimelate. (III) the dehydrogenase variant (see L-lysine biosynthesis III), in which (S)-2,3,4,5-tetrahydrodipicolinate is converted to meso-diaminopimelate in a single enzymatic step. (IV) the diaminopimelate-aminotransferase variant (see lysine biosynthesis VI), in which (S)-2,3,4,5-tetrahydrodipicolinate is converted to meso-diaminopimelate in two steps. (VI) the L,L-diaminopimelate aminotransferase variant (this pathway), in which (S)-2,3,4,5-tetrahydrodipicolinate is converted to L,L-diaminopimelate in a single step. In addition to lysine, the pathways in this group also produce meso-DAP, which is an important metabolite on its own (for example, as a constituent of bacterial cell wall peptidoglycan). The two other pathways belong to the L-2-aminoadipate group. They are found in organisms that have no requirement for meso-DAP, as it is not a component of their cell walls. These pathways also share the first segments, leading to the synthesis of the intermediate α-aminoadipate. However, in yeast and fungi, as well as Euglena, the pathway continues with the key enzyme α-aminoadipate reductase, leading to the intermediate saccharopine (see L-lysine biosynthesis IV), while in prokaryotes the pathway continues in a path similar to bacterial arginine biosynthesis (see L-lysine biosynthesis V). Most of the bacteria which have been investigated in detail appear to utilize only one of these pathways [PMID 1906065]. A few exceptions include Paenibacillus macerans, in which variants (II) and (III) seem to coexist, and Corynebacterium glutamicum, in which variant (I) and (III) coexist [PMID 1906065]. Lysine is one of the 10 essential amino acids that mammals are unable to synthesize, and must therefore acquire in their diets.

Reaction steps:
1. (S)-2,3-dihydrodipicolinate + NAD(P)H + H+ => (S)-2,3,4,5-tetrahydrodipicolinate + NAD(P)+ (EC 1.3.1.26; DIHYDROPICRED-RXN)
   enzyme: Dihydrodipicolinate reductase, encoded by GBWI-69909, GBWI-53607, GBWI-86874
   enzyme: Glyceraldehyde-3-phosphate dehydrogenase (phosphorylating), encoded by GBWI-66979, GBWI-69672, GBWI-67577, GBWI-72773, GBWI-61086, GBWI-70647, GBWI-66320, GBWI-66663
   enzyme: CRR1 - biogenesis/stabilization NDH complex, encoded by GBWI-82250
   enzyme: UDP-glucose 4-epimerase, encoded by GBWI-85825
2. (S)-2,3,4,5-tetrahydrodipicolinate + L-glutamate + H2O + H+ <=> L,L-diaminopimelate + 2-oxoglutarate (EC 2.6.1.83; RXN-7737)
   enzyme: LL-diaminopimelate aminotransferase, encoded by GBWI-83424, GBWI-49911, GBWI-53409, GBWI-80678, GBWI-83460
3. L,L-diaminopimelate => meso-diaminopimelate (EC 5.1.1.7; DIAMINOPIMEPIM-RXN)
   enzyme: Diaminopimelate epimerase, encoded by GBWI-84808, GBWI-74784
4. meso-diaminopimelate + H+ => L-lysine + CO2 (EC 4.1.1.20; DIAMINOPIMDECARB-RXN)
   enzyme: Diaminopimelate decarboxylase, encoded by GBWI-77262, GBWI-48562
5. L-aspartate + ATP => L-aspartyl-4-phosphate + ADP (EC 2.7.2.4; ASPARTATEKIN-RXN)
   enzyme: Aspartate kinase, encoded by GBWI-61249, GBWI-58806, GBWI-79959, GBWI-65147, GBWI-48427, GBWI-88114, GBWI-75301
   enzyme: Homoserine dehydrogenase, encoded by GBWI-80223, GBWI-70046, GBWI-70045, GBWI-70047
6. L-aspartyl-4-phosphate + NADPH + H+ <=> L-aspartate 4-semialdehyde + phosphate + NADP+ (EC 1.2.1.11; ASPARTATE-SEMIALDEHYDE-DEHYDROGENASE-RXN)
   enzyme: Aspartate-semialdehyde dehydrogenase, encoded by GBWI-64663
   enzyme: Dihydrodipicolinate reductase, encoded by GBWI-86874
7. pyruvate + L-aspartate 4-semialdehyde => (2S,4S)-4-hydroxy-2,3,4,5-tetrahydrodipicolinate + H2O + H+ (EC 4.3.3.7; DIHYDRODIPICSYN-RXN)
   enzyme: Lactoylglutathione lyase, encoded by GBWI-52773, GBWI-78000

Genes (36): GBWI-69909, GBWI-66979, GBWI-69672, GBWI-82250, GBWI-67577, GBWI-53607, GBWI-72773, GBWI-61086, GBWI-70647, GBWI-85825, GBWI-66320, GBWI-66663, GBWI-86874, GBWI-83424, GBWI-49911, GBWI-53409, GBWI-80678, GBWI-83460, GBWI-84808, GBWI-74784, GBWI-77262, GBWI-48562, GBWI-61249, GBWI-80223, GBWI-58806, GBWI-79959, GBWI-65147, GBWI-70046, GBWI-48427, GBWI-88114, GBWI-70045, GBWI-70047, GBWI-75301, GBWI-64663, GBWI-52773, GBWI-78000
